# Drug metabolism - cytochrome P450 - Anas acuta (northern pintail)
KEGG pathway aacu00982
Organism: Anas acuta (northern pintail) (Eukaryotes > Animals > Birds > Anseriformes)
Genes are placed on KEGG's reference pathway by orthology. The organism may not use every step.
Only part of this genome's gene assignments is listed here.
Class: Metabolism > Xenobiotics biodegradation and metabolism

Reactions
- Aldophosphamide => 4-Glutathionyl cyclophosphamide. Aldophosphamide + Glutathione <=> 4-Glutathionyl cyclophosphamide + H2O (R08280, EC 2.5.1.18). Catalysed by prostaglandin-H2 D-isomerase / glutathione transferase: HPGDS (137856406); glutathione S-transferase kappa 1: GSTK1 (137865255).
- Aldophosphamide => Alcophosphamide. Aldophosphamide + NADH + H+ <=> Alcophosphamide + NAD+ (R08281, EC 1.1.1.1). Catalysed by S-(hydroxymethyl)glutathione dehydrogenase / alcohol dehydrogenase: 137856419.
- 2-Phenyl-1,3-propanediol monocarbamate => 3-Carbamoyl-2-phenylpropionaldehyde. 2-Phenyl-1,3-propanediol monocarbamate + NAD+ <=> 3-Carbamoyl-2-phenylpropionaldehyde + NADH + H+ (R08306, EC 1.1.1.1). Catalysed by S-(hydroxymethyl)glutathione dehydrogenase / alcohol dehydrogenase: 137856419.
- 4-Hydroxy-5-phenyltetrahydro-1,3-oxazin-2-one => 5-Phenyl-1,3-oxazinane-2,4-dione. 4-Hydroxy-5-phenyltetrahydro-1,3-oxazin-2-one + NAD+ <=> 5-Phenyl-1,3-oxazinane-2,4-dione + NADH + H+ (R08310, EC 1.1.1.1). Catalysed by S-(hydroxymethyl)glutathione dehydrogenase / alcohol dehydrogenase: 137856419.
- Citalopram aldehyde => Citalopram propionic acid. Citalopram aldehyde + H2O + Oxygen <=> Citalopram propionic acid + Hydrogen peroxide (R08349, EC 1.2.3.1). Catalysed by aldehyde oxidase: AOX1 (137858632).
